MapMan bin: Polyamine metabolism > putrescine biosynthesis > plastidial/nuclear pathway > arginine decarboxylase
Species: Oryza sativa ssp. japonica
Database: MapMan bin assignment (PLAZA 5.0)
Identifier: 8.1.1.1
Parent bin: Polyamine metabolism > putrescine biosynthesis > plastidial/nuclear pathway

Genes assigned to this bin (2):
- LOC4334917 (arginine decarboxylase 2-like)
- LOC4340008 (arginine decarboxylase 1-like)
